Chromatin organisation > nucleosome remodeling > SWI/SNF chromatin remodeling complexes > BAF-type modules
Petunia axillaris, MapMan bin assignment (PLAZA 5.0)

Identifier: 12.4.1.2
Parent bin: Chromatin organisation > nucleosome remodeling > SWI/SNF chromatin remodeling complexes
Child terms with annotated genes: Chromatin organisation > nucleosome remodeling > SWI/SNF chromatin remodeling complexes > BAF-type modules > component AN3/GIF (2); Chromatin organisation > nucleosome remodeling > SWI/SNF chromatin remodeling complexes > BAF-type modules > component BRD (3); Chromatin organisation > nucleosome remodeling > SWI/SNF chromatin remodeling complexes > BAF-type modules > component BCL7B (4); Chromatin organisation > nucleosome remodeling > SWI/SNF chromatin remodeling complexes > BAF-type modules > component GLTSCR (1)

Chromatin organisation > nucleosome remodeling > SWI/SNF chromatin remodeling complexes > BAF-type modules > component AN3/GIF (2):
Peaxi162Scf00120g00067, Peaxi162Scf00135g01012

Chromatin organisation > nucleosome remodeling > SWI/SNF chromatin remodeling complexes > BAF-type modules > component BRD (3):
Peaxi162Scf00711g00113, Peaxi162Scf00501g00610, Peaxi162Scf00235g00321

Chromatin organisation > nucleosome remodeling > SWI/SNF chromatin remodeling complexes > BAF-type modules > component BCL7B (4):
Peaxi162Scf00339g00114, Peaxi162Scf00990g00122, Peaxi162Scf00442g00527, Peaxi162Scf00558g00219

Chromatin organisation > nucleosome remodeling > SWI/SNF chromatin remodeling complexes > BAF-type modules > component GLTSCR (1):
Peaxi162Scf00516g00425
